A KEGG organism pathway
Organism: Thermosulfuriphilus ammonigenes (Prokaryotes > Bacteria > Thermodesulfobacteriota > Thermosulfuriphilus)
Derived from the reference map by orthology, which does not show that the pathway is active here.

[Genes]
- fliE (G4V39_10275): flagellar hook-basal body complex protein FliE [K02408]
- fliF (G4V39_10280): flagellar M-ring protein FliF [K02409]
- fliG (G4V39_10285): flagellar motor switch protein FliG [K02410]
- G4V39_10290: hypothetical protein [K02411]
- G4V39_10295: FliI/YscN family ATPase [K02412; EC 7.4.2.8]
- fliJ (G4V39_10300): flagellar export protein FliJ [K02413]
- G4V39_10310: flagellar hook-length control protein FliK [K02414]
- G4V39_10330: flagellar basal body protein FliL [K02415]
- fliM (G4V39_10335): flagellar motor switch protein FliM [K02416]
- fliN (G4V39_10340): flagellar motor switch protein FliN [K02417]
- G4V39_10345: flagellar biosynthetic protein FliO [K02418]
- fliP (G4V39_10350): flagellar type III secretion system pore protein FliP [K02419]
- fliQ (G4V39_10355): flagellar biosynthesis protein FliQ [K02420]
- fliR (G4V39_10360): flagellar biosynthetic protein FliR [K02421]
- flhA (G4V39_10370): flagellar biosynthesis protein FlhA [K02400]
- flhB (G4V39_10365): flagellar biosynthesis protein FlhB [K02401]
- flgA (G4V39_10420): flagellar basal body P-ring formation protein FlgA [K02386]
- flgB (G4V39_10265): flagellar basal body rod protein FlgB [K02387]
- flgC (G4V39_10270): flagellar basal body rod protein FlgC [K02388]
- G4V39_10315: hypothetical protein [K02389]
- G4V39_10320: flagellar hook protein FlgE [K02390]
- G4V39_10325: flagellar hook-basal body complex protein [K02390]
- G4V39_10410: flagellar hook-basal body protein [K02391]
- flgG (G4V39_10415): flagellar basal-body rod protein FlgG [K02392]
- G4V39_10425: flagellar basal body L-ring protein FlgH [K02393]
- G4V39_10430: flagellar basal body P-ring protein FlgI [K02394]
- G4V39_10435: hypothetical protein [K02395]
- flgK (G4V39_10445): flagellar hook-associated protein FlgK [K02396]
- flgL (G4V39_10450): flagellar hook-associated protein 3 [K02397]
- G4V39_00110: hypothetical protein [K02406]
- fliD (G4V39_00095): flagellar filament capping protein FliD [K02407]
- fliS (G4V39_00105): flagellar export chaperone FliS [K02422]
- G4V39_00100: flagellar protein FliT [K02423]
- pomA (G4V39_06960): flagellar motor protein PomA [K02556]
- G4V39_06955: OmpA family protein [K02557]
- flgM (G4V39_01615): flagellar biosynthesis anti-sigma factor FlgM [K02398]
- G4V39_02765: sigma-70 family RNA polymerase sigma factor [K03086]
- rpoD (G4V39_06800): RNA polymerase sigma factor RpoD [K03086]
- rpoN (G4V39_08260): RNA polymerase factor sigma-54 [K03092]
- G4V39_10385: FliA/WhiG family RNA polymerase sigma factor [K02405]

This pathway is Flagellar assembly - Thermosulfuriphilus ammonigenes.
KEGG pathway tav02040
Class: Cellular Processes > Cell motility
